L-isoleucine biosynthesis in Pandoraea communis

Class: Amino-acid biosynthesis. Proteins placed by automatic annotation (unreviewed entries).

Sub-pathway: 2-oxobutanoate from L-threonine
Step 1 of 1: threonine ammonia-lyase (EC 4.3.1.19). Genes: ilvA (PCO31111_00061, A0A5E4RCJ7)
  L-threonine = 2-oxobutanoate + NH4(+) [RHEA:22108]

Sub-pathway: L-isoleucine from 2-oxobutanoate
Step 1 of 4: acetolactate synthase (EC 2.2.1.6). Genes: PCO31111_00955 (A0A5E4SPR1), ilvH (PCO31111_00954, A0A5E4TYG6), PCO31111_02853 (A0A5E4VTU1)
  2 pyruvate + H(+) = (2S)-2-acetolactate + CO2 [RHEA:25249]
Step 2 of 4: ketol-acid reductoisomerase (NADP(+)) (EC 1.1.1.86); ketol-acid reductoisomerase [NAD(P)(+)] (EC 1.1.1.383). Genes: ilvC (PCO31111_00953, A0A5E4TYN5)
  (2R)-2,3-dihydroxy-3-methylbutanoate + NADP(+) = (2S)-2-acetolactate + NADPH + H(+) [RHEA:22068]
  (2R,3R)-2,3-dihydroxy-3-methylpentanoate + NADP(+) = (S)-2-ethyl-2-hydroxy-3-oxobutanoate + NADPH + H(+) [RHEA:13493]
Step 3 of 4: dihydroxy-acid dehydratase (EC 4.2.1.9). Genes: ilvD (PCO31111_04676, A0A5E4YN19)
  (2R)-2,3-dihydroxy-3-methylbutanoate = 3-methyl-2-oxobutanoate + H2O [RHEA:24809]
  (2R,3R)-2,3-dihydroxy-3-methylpentanoate = (S)-3-methyl-2-oxopentanoate + H2O [RHEA:27694]
Step 3 of 4: dihydroxy-acid dehydratase (EC 4.2.1.9). Genes: ilvD (PCO31111_04677, A0A5E4YPS0), ilvD (PCO31111_04808, A0A5E4YV64)
  (2R,3R)-2,3-dihydroxy-3-methylpentanoate = (S)-3-methyl-2-oxopentanoate + H2O [RHEA:27694]
  (2R)-2,3-dihydroxy-3-methylbutanoate = 3-methyl-2-oxobutanoate + H2O [RHEA:24809]
Step 4 of 4: branched-chain-amino-acid transaminase (EC 2.6.1.42). Genes: PCO31111_00219 (A0A5E4RMU4)
  L-isoleucine + 2-oxoglutarate = (S)-3-methyl-2-oxopentanoate + L-glutamate [RHEA:24801]
  L-valine + 2-oxoglutarate = 3-methyl-2-oxobutanoate + L-glutamate [RHEA:24813]
  L-leucine + 2-oxoglutarate = 4-methyl-2-oxopentanoate + L-glutamate [RHEA:18321]
